Pinene, camphor and geraniol degradation - Leptothrix cholodnii
KEGG pathway lch00907
Organism: Leptothrix cholodnii (Prokaryotes > Bacteria > Betaproteobacteria > Leptothrix)
Genes are placed on KEGG's reference pathway by orthology. The organism may not use every step.
Class: Metabolism > Metabolism of terpenoids and polyketides

Reactions
3-Hydroxy-3-(4-methylpent-3-en-1-yl)glutaryl-CoA => 7-Methyl-3-oxo-6-octenoyl-CoA. 3-Hydroxy-3-(4-methylpent-3-en-1-yl)glutaryl-CoA <=> 7-Methyl-3-oxo-6-octenoyl-CoA + Acetate (R08090, EC 4.1.3.4). Catalysed by hydroxymethylglutaryl-CoA lyase: Lcho_0036, Lcho_0438, Lcho_0445, Lcho_2115.
7-Methyl-3-oxo-6-octenoyl-CoA => 5-Methylhex-4-enoyl-CoA. 7-Methyl-3-oxo-6-octenoyl-CoA + CoA <=> 5-Methylhex-4-enoyl-CoA + Acetyl-CoA (R08091, EC 2.3.1.16). Catalysed by acetyl-CoA acyltransferase: Lcho_4030.
(2E)-5-Methylhexa-2,4-dienoyl-CoA => 3-Hydroxy-5-methylhex-4-enoyl-CoA. (2E)-5-Methylhexa-2,4-dienoyl-CoA + H2O <=> 3-Hydroxy-5-methylhex-4-enoyl-CoA (R08093, EC 4.2.1.17). Catalysed by enoyl-CoA hydratase: Lcho_0266.
5-Methyl-3-oxo-4-hexenoyl-CoA => 3-Methylcrotonyl-CoA. 5-Methyl-3-oxo-4-hexenoyl-CoA + CoA <=> 3-Methylcrotonyl-CoA + Acetyl-CoA (R08095, EC 2.3.1.16). Catalysed by acetyl-CoA acyltransferase: Lcho_4030.
cis-2-Methyl-5-isopropylhexa-2,5-dienoyl-CoA => 3-Hydroxy-2,6-dimethyl-5-methylene-heptanoyl-CoA. cis-2-Methyl-5-isopropylhexa-2,5-dienoyl-CoA + H2O <=> 3-Hydroxy-2,6-dimethyl-5-methylene-heptanoyl-CoA (R06411, EC 4.2.1.17). Catalysed by enoyl-CoA hydratase: Lcho_0266.
trans-2-Methyl-5-isopropylhexa-2,5-dienoyl-CoA => 3-Hydroxy-2,6-dimethyl-5-methylene-heptanoyl-CoA. trans-2-Methyl-5-isopropylhexa-2,5-dienoyl-CoA + H2O <=> 3-Hydroxy-2,6-dimethyl-5-methylene-heptanoyl-CoA (R06412, EC 4.2.1.17). Catalysed by enoyl-CoA hydratase: Lcho_0266.
